Archaella in Candidatus Lokiarchaeum ossiferum

Genome GCA_025839675.1 (Asgardarchaeota); 7 of 14 orthologous groups present.

- ArlA, Archaellin (archaeal flagellin) ArlA/FlaB (COG1681): NEF87_004451 (UYP48166.1, 213 aa)
- ArlJ, Archaellum membrane component ArlJ/FlaJ (COG1955): NEF87_000697 (UYP44412.1, 593 aa)
- ArlH, Archaellum ATP-binding component ArlH/FlaH (COG2874): NEF87_000699 (UYP44414.1, 247 aa)
- ArlF, Archaellum component ArlF, ArlF/FlaF/FlaG flagellin family (COG3353): NEF87_000700 (UYP44415.1, 178 aa)
- ArlG, Archaellum component ArlG, ArlG/FlaF/FlaG flagellin family (COG3354): NEF87_000701 (UYP44416.1, 159 aa)
- AbfR1, Transcriptional regulator of archaellar biosynthesis/biofilm formation AfbR (COG3355): NEF87_004499 (UYP48214.1, 138 aa)
- ArnR, Transcriptional regulator of archaellar expression ArnR (COG4742): NEF87_000779 (UYP44494.1, 262 aa), NEF87_001070 (UYP44785.1, 248 aa), NEF87_001568 (UYP45283.1, 703 aa), NEF87_001913 (UYP45628.1, 245 aa), NEF87_002026 (UYP45741.1, 183 aa)
Not found in this genome: ArlD (COG3351), ArlC (COG3352), ArlK (COG6082), ArlX (COG6090), CheF (COG2469), EarA (COG3373), TbsP (COG6084)
